One subsystem of Rathayibacter_sp__Leaf296_SEED_model (roschlec/phdproject), a genome-scale metabolic model of Rathayibacter sp. Leaf296: 9 reactions and 10 genes.
The model file names no subsystems; reactions are grouped by the subsystem or pathway that their identifiers have in BiGG, VMH, KEGG or MetaCyc, so a group may be only a fragment of its pathway.

reaction | equation | compartment | EC | gene rule | PMID
5-Hydroxykynurenamine decarboxy-lyase | CO2 + 5-Hydroxykynurenamine <=> H+ + 5-Hydroxykynurenine | cytosol_0 | 4.1.1.28 | fig|1736327.6.peg.1935 | -
3-Hydroxy-L-kynurenine hydrolase | H2O + 3-Hydroxy-L-kynurenine => L-Alanine + H+ + 3-Hydroxyanthranilate | cytosol_0 | 3.7.1.3 | fig|1736327.6.peg.2835 | -
Hydorogen-peroxide:hydrogen-peroxide oxidoreductase | 4 O2 + 2 3-Hydroxyanthranilate <=> 2 H2O2 + 2 H+ + 2 O2- + Cinnavalininate | cytosol_0 | 1.11.1.21, 1.11.1.6 | fig|1736327.6.peg.3304 or fig|1736327.6.peg.3482 or fig|1736327.6.peg.3521 | -
L-Tryptophan decarboxy-lyase | L-Tryptophan + H+ => CO2 + Tryptamine | cytosol_0 | 4.1.1.105, 4.1.1.28 | fig|1736327.6.peg.1935 | -
rxn03366 | H2O + NADP + 5-(2'-Formylethyl)-4,6-dihydroxypicolinate <=> NADPH + 2 H+ + 5-(2'-Carboxyethyl)-4,6-dihydroxypicolinate | cytosol_0 | 1.2.1.- | fig|1736327.6.peg.3207 | -
rxn03365 | H2O + NAD + 5-(2'-Formylethyl)-4,6-dihydroxypicolinate <=> NADH + 2 H+ + 5-(2'-Carboxyethyl)-4,6-dihydroxypicolinate | cytosol_0 | 1.2.1.- | fig|1736327.6.peg.3207 | -
N-Formyl-L-kynurenine amidohydrolase | H2O + N-Formylkynurenine <=> Formate + H+ + L-Kynurenine | cytosol_0 | 3.5.1.9 | fig|1736327.6.peg.3283 | -
5-Hydroxy-L-tryptophan decarboxy-lyase | H+ + 5-Hydroxy-L-tryptophan <=> CO2 + Serotonin | cytosol_0 | 4.1.1.28 | fig|1736327.6.peg.1935 | -
Indole-3-acetamide amidohydrolase | H2O + Indole-3-acetamide => NH3 + Indoleacetate | cytosol_0 | 3.5.1.4 | fig|1736327.6.peg.2985 or fig|1736327.6.peg.3052 or fig|1736327.6.peg.2982 | -

Subsystem: Tryptophan metabolism